# Lanosterol 14-alpha demethylase (Cyp51a1, UniProt Q64549)

Organism: Rattus norvegicus
EC: 1.14.13.70

## Reactions catalysed
Lanosterol + 3 Oxygen + 3 NADPH => 4,4-Dimethylcholesta-8,14,24-trienol + Formic acid + 3 NADP + 4 Water

## Function
Catalyzes C14-demethylation of lanosterol; it transforms lanosterol into 4,4'-dimethyl cholesta-8,14,24-triene-3-beta-ol.